MapMan bin: Cytoskeleton > microfilament network > actin-membrane compartment interaction > NET-type actin-membrane nexus protein families
Species: Arabidopsis thaliana
Database: MapMan bin assignment (Mercator4 X4, Ensembl Plants 39)
Identifier: 20.2.5.1
Parent bin: Cytoskeleton > microfilament network > actin-membrane compartment interaction
Child terms with annotated genes: Cytoskeleton > microfilament network > actin-membrane compartment interaction > NET-type actin-membrane nexus protein families > NET1-type actin-binding protein (4); Cytoskeleton > microfilament network > actin-membrane compartment interaction > NET-type actin-membrane nexus protein families > NET2-type actin-binding protein (4); Cytoskeleton > microfilament network > actin-membrane compartment interaction > NET-type actin-membrane nexus protein families > NET3-type actin-binding protein (2); Cytoskeleton > microfilament network > actin-membrane compartment interaction > NET-type actin-membrane nexus protein families > NET4-type actin-binding protein (2)

Cytoskeleton > microfilament network > actin-membrane compartment interaction > NET-type actin-membrane nexus protein families > NET1-type actin-binding protein (4):
- NET1A (Kinase interacting (KIP1-like) family protein)
- NET1B (kinase interacting (KIP1-like) family protein)
- NET1C (Kinase interacting (KIP1-like) family protein)
- NET1D (kinase interacting (KIP1-like) family protein)

Cytoskeleton > microfilament network > actin-membrane compartment interaction > NET-type actin-membrane nexus protein families > NET2-type actin-binding protein (4):
- AT1G58215 (spindle pole body component 110)
- NET2B (Kinase interacting (KIP1-like) family protein)
- NET2C (Kinase interacting (KIP1-like) family protein)
- NET2D (Kinase interacting (KIP1-like) family protein)

Cytoskeleton > microfilament network > actin-membrane compartment interaction > NET-type actin-membrane nexus protein families > NET3-type actin-binding protein (2):
- NET3A (Kinase interacting (KIP1-like) family protein)
- NET3C (Kinase interacting (KIP1-like) family protein)

Cytoskeleton > microfilament network > actin-membrane compartment interaction > NET-type actin-membrane nexus protein families > NET4-type actin-binding protein (2):
NET4B, NET4A
